A KEGG organism pathway
Organism: Cyanobium gracile (Prokaryotes > Bacteria > Cyanobacteriota > Cyanobium)
Projected from a reference pathway through KEGG orthologs, so not all of it need apply to this organism.

## Reaction sequence 1 (genes listed for only part of it)
(1) GTP => 2,5-Diamino-6-(5-phospho-D-ribosylamino)pyrimidin-4(3H)-one. GTP + 4 H2O <=> Formate + 2,5-Diamino-6-(5-phospho-D-ribosylamino)pyrimidin-4(3H)-one + 2 Orthophosphate (R00425, EC 3.5.4.25). Catalysed by 3,4-dihydroxy 2-butanone 4-phosphate synthase / GTP cyclohydrolase II: Cyagr_0592.
(2) 2,5-Diamino-6-(5-phospho-D-ribosylamino)pyrimidin-4(3H)-one => 5-Amino-6-(5'-phosphoribosylamino)uracil. 2,5-Diamino-6-(5-phospho-D-ribosylamino)pyrimidin-4(3H)-one + H2O <=> 5-Amino-6-(5'-phosphoribosylamino)uracil + Ammonia (R03459, EC 3.5.4.26). Catalysed by diaminohydroxyphosphoribosylaminopyrimidine deaminase / 5-amino-6-(5-phosphoribosylamino)uracil reductase: Cyagr_1250.
(3) 5-Amino-6-(5'-phosphoribosylamino)uracil => 5-Amino-6-(5'-phospho-D-ribitylamino)uracil. 5-Amino-6-(5'-phospho-D-ribitylamino)uracil + NADP+ <=> 5-Amino-6-(5'-phosphoribosylamino)uracil + NADPH + H+ (R03458, EC 1.1.1.193). Catalysed by diaminohydroxyphosphoribosylaminopyrimidine deaminase / 5-amino-6-(5-phosphoribosylamino)uracil reductase: Cyagr_1250.
(4) 5-Amino-6-(5'-phospho-D-ribitylamino)uracil => 5-Amino-6-(1-D-ribitylamino)uracil. Reaction R07280. No gene is listed for this step.
(5) New starting compound: D-Ribulose 5-phosphate => L-3,4-Dihydroxybutan-2-one 4-phosphate. D-Ribulose 5-phosphate <=> L-3,4-Dihydroxybutan-2-one 4-phosphate + Formate (R07281, EC 4.1.99.12). Catalysed by 3,4-dihydroxy 2-butanone 4-phosphate synthase / GTP cyclohydrolase II: Cyagr_0592.
(6) 5-Amino-6-(1-D-ribitylamino)uracil + L-3,4-Dihydroxybutan-2-one 4-phosphate => 6,7-Dimethyl-8-(D-ribityl)lumazine. 5-Amino-6-(1-D-ribitylamino)uracil + L-3,4-Dihydroxybutan-2-one 4-phosphate <=> 6,7-Dimethyl-8-(D-ribityl)lumazine + 2 H2O + Orthophosphate (R04457, EC 2.5.1.78). Catalysed by 6,7-dimethyl-8-ribityllumazine synthase: Cyagr_2275.
(7) 6,7-Dimethyl-8-(D-ribityl)lumazine => Riboflavin. 2 6,7-Dimethyl-8-(D-ribityl)lumazine <=> Riboflavin + 5-Amino-6-(1-D-ribitylamino)uracil (R00066, EC 2.5.1.9). Catalysed by riboflavin synthase: Cyagr_3208.
(8) Riboflavin => FMN. ATP + Riboflavin <=> ADP + FMN (R00549, EC 2.7.1.26). Catalysed by riboflavin kinase / FMN adenylyltransferase: Cyagr_1238.
(9) FMN => FAD. ATP + FMN <=> Diphosphate + FAD (R00161, EC 2.7.7.2). Catalysed by riboflavin kinase / FMN adenylyltransferase: Cyagr_1238.

## Further reactions
- FMN => Riboflavin. FMN + H2O <=> Riboflavin + Orthophosphate (R00548, EC 3.1.3.2). Catalysed by acid phosphatase (class A): Cyagr_0742.
- Dimethylallyl phosphate + Reduced FMN => Prenylated FMNH2. Dimethylallyl phosphate + Reduced FMN <=> Prenylated FMNH2 + Orthophosphate (R11225, EC 2.5.1.129). Catalysed by flavin prenyltransferase: Cyagr_0709.
- Dimethylallyl diphosphate => Dimethylallyl phosphate. Dimethylallyl diphosphate + H2O <=> Dimethylallyl phosphate + Orthophosphate (R12896, EC 3.6.1.-). Catalysed by ADP-ribose diphosphatase: Cyagr_2122.

This pathway is Riboflavin metabolism - Cyanobium gracile.
KEGG pathway cgc00740
Class: Metabolism > Metabolism of cofactors and vitamins
